Biosynthesis of unsaturated fatty acids in Pseudoxanthomonas winnipegensis
Subsystem of 2480810.8 (emmamglass/ProbioticsAndWomensHealth), a genome-scale metabolic model of Pseudoxanthomonas winnipegensis. It holds 3 reactions and 19 genes.
The model file names no subsystems; reactions are grouped by the subsystem or pathway that their identifiers have in BiGG, VMH, KEGG or MetaCyc, so a group may be only a fragment of its pathway.
The model names genes by KEGG entries, such as bsem:WJ12_30075. These are probably homologs, not this organism's own genes.

reaction | equation | compartment | EC | gene rule | PMID
rxn07573 | 3-Oxostearoyl-CoA + NADPH + H+ ⇌ 3-Hydroxystearoyl-CoA + NADP | cytosol | 1.1.1.- | bsem:WJ12_30075 or ros:CTJ15_06045 or mauu:NCTC10437_04370 or lrz:BJI69_17755 or psd:DSC_08485 or oan:Oant_2226 or rpb:RPB_3897 or lsol:GOY17_17275 or afw:Anae109_3255 or afj:AFERRID_20310 or agv:OJF2_70870 or sclf:BB341_28350 or xhy:FZ025_10160 or smy:BJP26_19060 or paej:H70737_10540 or pae:PA1827 or psd:DSC_11640 or sacz:AOT14_32890 | -
rxn07725 | (6Z,9Z,12Z,15Z,18Z,21Z)-3-Hydroxytetracosahexa-6,9,12,15,18,21- enoyl-CoA ⇌ (2E,6Z,9Z,12Z,15Z,18Z,21Z)-Tetracosahepta-2,6,9,12,15,18,21-enoyl- CoA + H2O | cytosol | 4.2.1.- | psd:DSC_11595 | -
rxn07741 | (6Z,9Z,12Z,15Z,18Z)-3-Hydroxytetracosapenta-6,9,12,15,18-enoyl-CoA ⇌ (2E,6Z,9Z,12Z,15Z,18Z)-Tetracosahexa-2,6,9,12,15,18-enoyl-CoA + H2O | cytosol | 4.2.1.- | psd:DSC_11595 | -

Genes: bsem:WJ12_30075, ros:CTJ15_06045, mauu:NCTC10437_04370, lrz:BJI69_17755, psd:DSC_08485, oan:Oant_2226, rpb:RPB_3897, lsol:GOY17_17275, afw:Anae109_3255, afj:AFERRID_20310, agv:OJF2_70870, sclf:BB341_28350, xhy:FZ025_10160, smy:BJP26_19060, paej:H70737_10540, pae:PA1827, psd:DSC_11640, sacz:AOT14_32890, psd:DSC_11595